# Toluene degradation - Vibrio neocaledonicus
KEGG pathway vnl00623
Organism: Vibrio neocaledonicus (Prokaryotes > Bacteria > other Gammaproteobacteria > Vibrio)
Derived from the reference map by orthology, which does not show that the pathway is active here.
Only part of this genome's gene assignments is listed here.
Class: Metabolism > Xenobiotics biodegradation and metabolism

Reactions:
* 3-Chloro-2-methyldienelactone => 3-Chloro-2-methylmaleylacetate. 3-Chloro-2-methyldienelactone + H2O <=> 3-Chloro-2-methylmaleylacetate (R09220, EC 3.1.1.45). Catalysed by carboxymethylenebutenolidase: D3H41_17555.
* 2-Chloro-5-methyl-cis-dienelactone => 2-Chloro-5-methylmaleylacetate. 2-Chloro-5-methyl-cis-dienelactone + H2O <=> 2-Chloro-5-methylmaleylacetate (R09222, EC 3.1.1.45). Catalysed by carboxymethylenebutenolidase: D3H41_17555.
